glycine biosynthesis

Organism: Zea mays HP301
Source: MaizeGDB_E2P2_HP301 E2P2 pathway table (computationally predicted pathway/genome database)

Steps:
1. L-glutamate + glyoxylate <=> 2-oxoglutarate + glycine (EC 2.6.1.4; GLYCINE-AMINOTRANSFERASE-RXN)
   enzyme: glycine transaminase, encoded by Zm00027ab035060, Zm00027ab118820, Zm00027ab303590
2. glyoxylate + L-serine <=> glycine + hydroxypyruvate (EC 2.6.1.45; SERINE-GLYOXYLATE-AMINOTRANSFERASE-RXN)
   enzyme: serine--glyoxylate transaminase, encoded by Zm00027ab035060, Zm00027ab035170
3. L-threonine <=> glycine + acetaldehyde (EC 4.1.2.48, 4.1.2.5; THREONINE-ALDOLASE-RXN)
   enzyme: low-specificity L-threonine aldolase, encoded by Zm00027ab031500, Zm00027ab077790, Zm00027ab077810, Zm00027ab249450, Zm00027ab433170
4. L-serine + a tetrahydrofolate <=> glycine + a 5,10-methylenetetrahydrofolate + H2O (EC 2.1.2.1; GLYOHMETRANS-RXN)
   enzyme: glycine hydroxymethyltransferase, encoded by Zm00027ab030670, Zm00027ab056930, Zm00027ab097220, Zm00027ab147910, Zm00027ab172310, Zm00027ab195890, Zm00027ab291690, Zm00027ab349620, Zm00027ab371400, Zm00027ab383340

Genes (19): Zm00027ab035060, Zm00027ab118820, Zm00027ab303590, Zm00027ab035170, Zm00027ab031500, Zm00027ab077790, Zm00027ab077810, Zm00027ab249450, Zm00027ab433170, Zm00027ab030670, Zm00027ab056930, Zm00027ab097220, Zm00027ab147910, Zm00027ab172310, Zm00027ab195890, Zm00027ab291690, Zm00027ab349620, Zm00027ab371400, Zm00027ab383340

Identifier: GLYSYN2-PWY
Pathway class: Glycine Biosynthesis
Linked pathways: L-threonine -> L-threonine biosynthesis; L-serine -> L-serine biosynthesis I
Evidence in the reference record: computational

Summary (from the reference record of this pathway):
In plants, glycine can be generated from at least three routes. One involves serine hydroxymethyltransferase. Serine hydroxymethyltransferase catalyzes a reversible reaction, the interconversion of serine and glycine. The reaction equilibrium slightly favors glycine production. In leaves, during photorespiration when the high concentration of glycine is produced, the reaction is driven towards serine biosynthesis. In roots and other non-photorespiratory tissues, the enzyme more likely contributes to glycine biosynthesis. The Arabidopsis genome has at least five predicted serine hydroxymethyltransferase genes. Two of them have mitochondrial targeting signals, and the other three don't have any organelle targeting signals and probably cytosolic[PMID 10806255]. However, their molecular functions and in vivo roles remain to be characterized. Another route of glycine biosynthesis is via threonine aldolase, which converts threonine to glycine and acetaldehyde. There are two genes in Arabidopsis encoding functional threonine aldolase. Knock-out mutants of THA1 have a 50-fold buildup of threonine and a 50% decrease of glycine content in seedlings. Knock-out mutants of THA2 is lethal. The THA2 mutant can be rescued by overproduction of threonine deaminase, another route of threonine degradation, indicating that over-accumulation of threonine rather than the decrease of glycine causes the lethal phenotype. It also indicates that glycine production via the threonine aldolase route is not essential in Arabidopsis[PMID 17172352]. Glycine can also be produced from glyoxylate by glyoxylate aminotransferase. There are at least two distinct types of glyoxylate aminotransferase activities in plants. One has primarily serine:glyoxylate aminotransferase activity, the other exhibits primarily glutamate:glyoxylate aminotransferase activity. In Arabidopsis, a single gene, AGT1, encodes the former enzyme, whereas two genes AOAT1 (GGAT1) and AOAT2 (GGAT2) are responsible for the later enzyme activity. Mutations of AGT1 or AOAT1 indicate that both genes are important for photorespiration in the peroxisome[PMID 11309139, 12631323].
